L-cysteine biosynthesis in Polynucleobacter kasalickyi

Class: Amino-acid biosynthesis. Proteins placed by automatic annotation (unreviewed entries).

Sub-pathway: L-cysteine from L-serine
Step 2 of 2: cysteine synthase (EC 2.5.1.47). Genes: SAMN06296008_102208 (A0A1W1YBA0), SAMN06296008_10977 (A0A1W2AMH1)
  O-acetyl-L-serine + hydrogen sulfide = L-cysteine + acetate [RHEA:14829]
